Peptidoglycan biosynthesis in Gluconacetobacter azotocaptans

Class: Cell wall biogenesis. Proteins placed by automatic annotation (unreviewed entries).

Member: D-alanine--D-alanine ligase (EC 6.3.2.4). Genes: ddl (HLH34_11490, A0A7W4JTF5)
  2 D-alanine + ATP = D-alanyl-D-alanine + ADP + phosphate + H(+) [RHEA:11224]
Member: UDP-N-acetylmuramate dehydrogenase (EC 1.3.1.98). Genes: murB (HLH34_11485, A0A7W4PH04)
  UDP-N-acetyl-alpha-D-muramate + NADP(+) = UDP-N-acetyl-3-O-(1-carboxyvinyl)-alpha-D-glucosamine + NADPH + H(+) [RHEA:12248]
Member: glutamate racemase (EC 5.1.1.3). Genes: murI (HLH34_12230, A0A7W4JTR7)
  L-glutamate = D-glutamate [RHEA:12813]
Member: UDP-N-acetylmuramoyl-L-alanine--D-glutamate ligase (EC 6.3.2.9). Genes: murD (HLH34_11465, A0A7W4PDR5)
  UDP-N-acetyl-alpha-D-muramoyl-L-alanine + D-glutamate + ATP = UDP-N-acetyl-alpha-D-muramoyl-L-alanyl-D-glutamate + ADP + phosphate + H(+) [RHEA:16429]
Member: UDP-N-acetylglucosamine 1-carboxyvinyltransferase (EC 2.5.1.7). Genes: murA (HLH34_10965, A0A7W4JT62)
  phosphoenolpyruvate + UDP-N-acetyl-alpha-D-glucosamine = UDP-N-acetyl-3-O-(1-carboxyvinyl)-alpha-D-glucosamine + phosphate [RHEA:18681]
Member: UDP-N-acetylmuramate--L-alanine ligase (EC 6.3.2.8). Genes: murC (HLH34_11480, A0A7W4PEI1)
  UDP-N-acetyl-alpha-D-muramate + L-alanine + ATP = UDP-N-acetyl-alpha-D-muramoyl-L-alanine + ADP + phosphate + H(+) [RHEA:23372]
Member: UDP-N-acetylmuramoyl-L-alanyl-D-glutamate--2,6-diaminopimelate ligase (EC 6.3.2.13). Genes: murE (HLH34_11450, A0A7W4JTG6)
  UDP-N-acetyl-alpha-D-muramoyl-L-alanyl-D-glutamate + meso-2,6-diaminopimelate + ATP = UDP-N-acetyl-alpha-D-muramoyl-L-alanyl-gamma-D-glutamyl-meso-2,6-diaminopimelate + ADP + phosphate + H(+) [RHEA:23676]
Member: peptidoglycan glycosyltransferase (EC 2.4.99.28). Genes: HLH34_03930 (A0A7W4JQW6), rodA (HLH34_06015, A0A7W4JRD2)
  [GlcNAc-(1->4)-Mur2Ac(oyl-L-Ala-gamma-D-Glu-L-Lys-D-Ala-D-Ala)](n)-di-trans,octa-cis-undecaprenyl diphosphate + beta-D-GlcNAc-(1->4)-Mur2Ac(oyl-L-Ala-gamma-D-Glu-L-Lys-D-Ala-D-Ala)-di-trans,octa-cis-undecaprenyl diphosphate = [GlcNAc-(1->4)-Mur2Ac(oyl-L-Ala-gamma-D-Glu-L-Lys-D-Ala-D-Ala)](n+1)-di-trans,octa-cis-undecaprenyl diphosphate + di-trans,octa-cis-undecaprenyl diphosphate + H(+) [RHEA:23708]
Member: UDP-N-acetylmuramoyl-tripeptide--D-alanyl-D-alanine ligase (EC 6.3.2.10). Genes: murF (HLH34_11455, A0A7W4JTG4)
  D-alanyl-D-alanine + UDP-N-acetyl-alpha-D-muramoyl-L-alanyl-gamma-D-glutamyl-meso-2,6-diaminopimelate + ATP = UDP-N-acetyl-alpha-D-muramoyl-L-alanyl-gamma-D-glutamyl-meso-2,6-diaminopimeloyl-D-alanyl-D-alanine + ADP + phosphate + H(+) [RHEA:28374]
Member: phospho-N-acetylmuramoyl-pentapeptide-transferase (EC 2.7.8.13). Genes: mraY (HLH34_11460, A0A7W4JTE0)
  UDP-N-acetyl-alpha-D-muramoyl-L-alanyl-gamma-D-glutamyl-meso-2,6-diaminopimeloyl-D-alanyl-D-alanine + di-trans,octa-cis-undecaprenyl phosphate = di-trans,octa-cis-undecaprenyl diphospho-N-acetyl-alpha-D-muramoyl-L-alanyl-D-glutamyl-meso-2,6-diaminopimeloyl-D-alanyl-D-alanine + UMP [RHEA:28386]
Member: undecaprenyldiphospho-muramoylpentapeptide beta-N-acetylglucosaminyltransferase (EC 2.4.1.227). Genes: murG (HLH34_11475, A0A7W4PFG3)
  di-trans,octa-cis-undecaprenyl diphospho-N-acetyl-alpha-D-muramoyl-L-alanyl-D-glutamyl-meso-2,6-diaminopimeloyl-D-alanyl-D-alanine + UDP-N-acetyl-alpha-D-glucosamine = di-trans,octa-cis-undecaprenyl diphospho-[N-acetyl-alpha-D-glucosaminyl-(1->4)]-N-acetyl-alpha-D-muramoyl-L-alanyl-D-glutamyl-meso-2,6-diaminopimeloyl-D-alanyl-D-alanine + UDP + H(+) [RHEA:31227]
Other members. Genes: murJ (HLH34_07240, A0A7W4JRU8), HLH34_12085 (A0A7W4JTP8)
